Organism: Rattus norvegicus

Inferred computationally, by protein orthology, from the curated human pathway; names of forms and residue numbers follow that pathway's proteins.

Steps, following the curated links (steps without a link are placed after those that make their inputs):

Step 1. Assembly of IFT A complex
Inputs: IFT140 + WDR35 + IFT122 + IFT43 + WDR19 + TTC21B
Outputs: IFT A
Takes place in: cilium
Where:
  IFT A = complex of IFT140, WDR35, IFT122, IFT43, WDR19, TTC21B
PMID: 15523559, 19450523, 16435301, 9852153, 20889716, 22118932

Step 2. Assembly of the anterograde IFT train
Inputs: active kinesin-2 motors + IFT B + dynein-2 + IFT A
Outputs: anterograde IFT trains
Takes place in: cilium
Where:
  active kinesin-2 motors = complex of acetylated microtubule, Kinesin-2 motors
  Kinesin-2 motors = any of Kinesin-2, KIF17 dimer
  Kinesin-2 = complex of KIFAP3, KIF3A, KIF3A partners
  KIF3A partners = any of KIF3B, KIF3C
  KIF17 dimer = complex of 2 KIF17
  IFT B = complex of IFT20, IFT B*
  IFT B* = complex of IFT52, IFT57, Traf3ip1 (Ift54), Ift56, IFT46, IFT172, IFT74, IFT27, Ift25, TTC30, IFT80, CLUAP (Ift38), A0A8I5ZPQ6, IFT81, RABL5 (Ift22)
  TTC30 = any of Ift70b, Homologues of TTC30A
  Homologues of TTC30A = any of A0A8I5ZT76, Ift70b, Ift70a2
  dynein-2 = complex of Dync2i1, 2 dynein-2 light chains, 2 Dync2li1, Dync2i2, DNYC2H1 dimer
  dynein-2 light chains = any of DYNLL1, DYNLL2, Dynlrb1, Dynlrb2, DYNLT5, Dynlt2b, DYNLT2
  DNYC2H1 dimer = complex of 2 Dync2h1
  anterograde IFT trains = complex of active kinesin-2 motors, IFT B, dynein-2, IFT A
PMID: 17574030, 20526328, 16492809, 9114011, 20530210, 8516294, 19384852, 19147001, 22922713, 15489852, 15231740, 8522608, 18304522, 21936775, 24296415, 19805633, 16782012, 9585417, 16049494
Followed by: step 3

Step 3. Anterograde IFT
Inputs: anterograde IFT trains [cilium]
Outputs: anterograde IFT trains [ciliary tip]
PMID: 19450523, 17312020, 24596149, 24616010, 23990561, 18852297
Followed by: step 4

Step 4. The anterograde IFT train dissociates
Inputs: anterograde IFT trains [ciliary tip]
Outputs: acetylated microtubule [axonemal microtubule] + IFT B [ciliary tip] + Kinesin-2 motors [ciliary tip] + IFT A [ciliary tip] + dynein-2 [ciliary tip]
PMID: 11285270, 25443296, 22992454, 19805633, 23945166, 21427764
Followed by: step 5

Step 5. Assembly of the retrograde IFT train
Inputs: IFT B + Kinesin-2 motors + IFT A + active dynein-2 motors
Outputs: retrograde IFT trains
Takes place in: ciliary tip
Where:
  active dynein-2 motors = complex of acetylated microtubule, dynein-2
  retrograde IFT trains = complex of IFT B, Kinesin-2 motors, IFT A, active dynein-2 motors
PMID: 11285270, 19450523, 25205765, 10069812, 22992454, 9585416, 9852153, 19720863, 20889716, 22118932, 21427764, 15269286
Followed by: step 6

Step 6. Retrograde IFT
Inputs: retrograde IFT trains [ciliary tip]
Outputs: retrograde IFT trains [cilium]
PMID: 19450523
Followed by: step 7

Step 7. The retrograde IFT train dissociates
Inputs: retrograde IFT trains [cilium]
Outputs: acetylated microtubule [axonemal microtubule] + Kinesin-2 motors [cilium] + IFT B [cilium] + dynein-2 [cilium] + IFT A [cilium]
PMID: 11285270, 19450523, 22992454, 21427764

Step 8. TNPO1 binds KIF17 dimer
Inputs: KIF17 dimer + TNPO1
Outputs: KIF17 dimer:TNPO1
Takes place in: cytosol
Where:
  KIF17 dimer:TNPO1 = complex of KIF17 dimer, TNPO1
PMID: 15523559, 20526327, 18304522, 21936775, 20526328, 18180368, 20530210, 16782012, 19384852, 16049494
Followed by: step 9

Step 9. KIF17 enters the cilium
Inputs: KIF17 dimer:TNPO1 [cytosol]
Outputs: KIF17 dimer:TNPO1 [cilium]
PMID: 20526328

Step 10. TRIP11:IFT20 dissociates
Inputs: IFT20:TRIP11
Outputs: IFT20 + TRIP11
Takes place in: Golgi membrane
Where:
  IFT20:TRIP11 = complex of IFT20, TRIP11
PMID: 19253336, 18364699, 16775004, 19112494, 18369462

Members (42): A0A8I5ZPQ6, A0A8I5ZT76, Dync2h1, Dync2i1, Dync2i2, Dync2li1, Dynll1, Dynll2, Dynlrb1, Dynlrb2, Dynlt2, Dynlt2b, Dynlt5, Ift122, Ift140, Ift172, Ift20, Ift22, Ift25, Ift27, Ift38, Ift43, Ift46, Ift52, Ift54, Ift56, Ift57, Ift70a2, Ift70b, Ift74, Ift80, Ift81, Kif17, Kif3a, Kif3b, Kif3c, Kifap3, Tnpo1, Trip11, Ttc21b, Wdr19, Wdr35

Name of the pathway: Intraflagellar transport
Reactome R-RNO-5620924; GO: intraciliary transport involved in cilium assembly (GO:0035735)

Part of: Assembly of the 9+0 primary cilium

PMID: 16229832, 19450523, 17574030, 16775004, 21427764, 15231740, 17314406, 24296415, 23945166, 16061793, 22118932, 18327258, 16049494